# Protein biosynthesis > ribosome biogenesis > large ribosomal subunit (LSU) > LSU proteome > component RPL7

Organism: Asparagus officinalis
Source: MapMan bin assignment (PLAZA 5.0)

Genes assigned to this bin (4):
- evm.TU.AsparagusV1_01.643.V1.1
- evm.TU.AsparagusV1_02.2067.V1.1
- evm.TU.AsparagusV1_04.1898.V1.1
- evm.TU.AsparagusV1_05.3524.V1.1

Identifier: 17.1.2.1.5
Parent bin: Protein biosynthesis > ribosome biogenesis > large ribosomal subunit (LSU) > LSU proteome
